Organism: Streptomyces monashensis. Proteins placed by automatic annotation (unreviewed entries).

Sub-pathway: 1-deoxy-D-xylulose 5-phosphate from D-glyceraldehyde 3-phosphate and pyruvate
Step 1 of 1: 1-deoxy-D-xylulose-5-phosphate synthase (EC 2.2.1.7). Genes: dxs (BIV23_37520, A0A1S2PI41), dxs (BIV23_09175, A0A1S2QKN5)
  D-glyceraldehyde 3-phosphate + pyruvate + H(+) = 1-deoxy-D-xylulose 5-phosphate + CO2 [RHEA:12605]

Pathway: 1-deoxy-D-xylulose 5-phosphate biosynthesis (metabolic intermediate biosynthesis) in Streptomyces monashensis.
